# Chromatin organisation > post-translational histone modification > histone acetylation > NuA4 histone acetyltransferase complex > assembly platform > assembly platform component TRA1

Organism: Tarenaya hassleriana
Source: MapMan bin assignment (PLAZA 5.0)

Genes assigned to this bin (2):
- THA.LOC104804262
- THA.LOC104819750

Identifier: 12.3.1.1.2.2
Parent bin: Chromatin organisation > post-translational histone modification > histone acetylation > NuA4 histone acetyltransferase complex > assembly platform
